A KEGG organism pathway
Organism: Enhydra lutris kenyoni (northern sea otter) (Eukaryotes > Animals > Mammals > Carnivora)
Derived from the reference map by orthology, which does not show that the pathway is active here.

Interactions and regulation (reference wiring, genes placed by orthology):
- Key: -> activation, -| inhibition, => induced expression, =| repressed expression, --- binding, -+- dissociation, ..> indirect effect, -/- lost interaction, ... state change.
- 111141639 [BMP2]/111162047 [BMP4]/111156661 [BMP6] -> 111144836 [BMPR1A]/111155171 [BMPR1B]/111156874 [ACVR1]
- 111144836 [BMPR1A]/111155171 [BMPR1B]/111156874 [ACVR1] -> SMAD1/SMAD5/SMAD9 (phosphorylation)
- 111144836 [BMPR1A]/111155171 [BMPR1B]/111156874 [ACVR1] --- 111141287 [BMPR2]/111145945 [ACVR2A]; the complex of HJV + 111153340 [NEO1]
- INHBB -> 111144836 [BMPR1A]/111155171 [BMPR1B]/111156874 [ACVR1]
- the complex of SMAD4 + SMAD1/SMAD5/SMAD9 => HAMP
- the complex of Fe3+ + 111154942 [TF]/111155072 [TF] -> 111154946 [TFRC]
- 111154946 [TFRC] -> the complex of 111146287 [TFR2] + HFE
- the complex of 111146287 [TFR2] + HFE --- HJV
- Fe3+ --- 111154942 [TF]/111155072 [TF]
- 111153340 [NEO1] --- HJV
- RGMA/RGMB --- 111144836 [BMPR1A]/111155171 [BMPR1B]/111156874 [ACVR1]
- SMAD1/SMAD5/SMAD9 -> SMAD4
- HFE --- 111146287 [TFR2]
- NBL1 -| AMH group (AMH, 111141639 [BMP2], 111162047 [BMP4], 111152343 [BMP5], 111156661 [BMP6], 111141703 [BMP7], 111143072 [BMP8], 111143480 [BMP8], 111141865 [GDF5], 111146468 [GDF6], 111154123 [GDF7])
- AMH group -> 111141287 [BMPR2]/111157842 [AMHR2]
- 111150438 [CHRD] -| AMH group
- 111141639 [BMP2]/111162047 [BMP4] -> 111144836 [BMPR1A]/111155171 [BMPR1B]/111156874 [ACVR1]
- 111151807 [NOG] -| AMH group
- 111139315 [BAMBI] -| 111144836 [BMPR1A]/111155171 [BMPR1B]/111156874 [ACVR1]
- the complex of SMAD4 + SMAD1/SMAD5/SMAD9 => 111141721 [ID1] group (111141721 [ID1], 111154111 [ID2], 111154732 [ID3], 111156729 [ID4])
- 111142759 [ERK]/111162236 [ERK] -| SMAD1/SMAD5/SMAD9; SMAD2/SMAD3
- SMAD2/SMAD3 -> SMAD4
- 111143720 [TMEM53] -| SMAD1/SMAD5/SMAD9
- 111161597 [THBS1] -| 111158428 [LTBP1]
- 111158428 [LTBP1] -| 111161420 [TGFB1]/111151068 [TGFB2]/111148592 [TGFB3]
- 111161420 [TGFB1]/111151068 [TGFB2]/111148592 [TGFB3] -> 111158999 [TGFBR2]
- 111158999 [TGFBR2] -> 111144026 [RHOA]; 111153735 [PPP2R1] group (111153735 [PPP2R1], 111160772 [PPP2R1], 111141024 [PPP2C], 111144543 [PPP2C])
- 111153735 [PPP2R1] group -> 111149588 [RPS6KB]/111151757 [RPS6KB] (dephosphorylation)
- 111144026 [RHOA] -> 111142435 [ROCK1]
- 111142130 [DCN] -| 111161420 [TGFB1]/111151068 [TGFB2]/111148592 [TGFB3]
- 111142126 [IFNG] -> SMAD6/SMAD7 (indirect effect)
- SMAD6/SMAD7 -| SMAD2/SMAD3; SMAD1/SMAD5/SMAD9
- SMAD6/SMAD7 --- 111145504 [SMURF]/111158164 [SMURF]
- 111145504 [SMURF]/111158164 [SMURF] -| the complex of 111158999 [TGFBR2] + 111146071 [TGFBR1]
- 111152248 [TNF] -> SMAD6/SMAD7 (indirect effect)
- 111139315 [BAMBI] -| 111146071 [TGFBR1]
- 111146071 [TGFBR1] -> SMAD2/SMAD3 (phosphorylation)
- 111143384 [MADHIP]/111148275 [MADHIP] -+- SMAD2/SMAD3
- the complex of SMAD4 + SMAD2/SMAD3 -> the complex of 111146891 [TFDP1] + 111141610 [RBL1]
- the complex of 111146891 [TFDP1] + 111141610 [RBL1] =| 111146783 [MYC]
- 111146783 [MYC] -| 111159872 [CDKN2B]
- the complex of 111141245 [SKP1] + 111154336 [CUL1] + 111157501 [RBX1] -| SMAD2/SMAD3
- 111154591 [SKI] --- the complex of 111139473 [NCOR1] + 111150788 [SKIL] + 111142974 [HDAC1_2]/111158262 [HDAC1_2] + 111153299 [SIN3A]
- the complex of 111154591 [SKI] + 111139473 [NCOR1] + 111150788 [SKIL] + 111142974 [HDAC1_2]/111158262 [HDAC1_2] + 111153299 [SIN3A] -| SMAD4
- 111151056 [FMOD] -| 111161420 [TGFB1]/111151068 [TGFB2]/111148592 [TGFB3]
- EMP3 --- 111158999 [TGFBR2]
- 111159514 [LRRC32]/111155021 [NRROS] -> 111161420 [TGFB1]/111151068 [TGFB2]/111148592 [TGFB3] (binding/association)
- 111142548 [TGIF1]/111141348 [TGIF2] -| SMAD2/SMAD3
- the complex of 111157856 [SP1] + CREBBP/EP300 => 111159872 [CDKN2B]
- 111140886 [FST] -| INHBA group (INHBA, INHBB, INHBC, INHBE)
- INHBA group -> 111145945 [ACVR2A]/111159108 [ACVR2B]
- INHBA group -| 111161420 [TGFB1]/111151068 [TGFB2]/111148592 [TGFB3]; 111144679 [NODAL]
- 111144679 [NODAL] -> 111145945 [ACVR2A]/111159108 [ACVR2B]
- 111150880 [LEFTY] -| 111161420 [TGFB1]/111151068 [TGFB2]/111148592 [TGFB3]; 111144679 [NODAL]
- 111139315 [BAMBI] -| 111156874 [ACVR1]/111157829 [ACVR1B]
- 111156874 [ACVR1]/111157829 [ACVR1B] -> SMAD2/SMAD3 (phosphorylation)
- 111157829 [ACVR1B]/111143078 [ACVR1C] -> SMAD2/SMAD3 (phosphorylation)
- the complex of SMAD4 + SMAD2/SMAD3 => 111157138 [PITX2]

Genes:
- 111141245: S-phase kinase-associated protein 1 isoform X1 [K03094]
- 111152248: tumor necrosis factor isoform X1 [K03156]
- 111154336: cullin 1 [K03347]
- 111153735: serine/threonine-protein phosphatase 2A 65 kDa regulatory subunit A beta isoform isoform X1 [K03456]
- 111160772: serine/threonine-protein phosphatase 2A 65 kDa regulatory subunit A alpha isoform isoform X1 [K03456]
- 111157501: E3 ubiquitin-protein ligase RBX1 isoform X1 [K03868; EC 2.3.2.32]
- 111142759: mitogen-activated protein kinase 1 [K04371; EC 2.7.11.24]
- 111162236: LOW QUALITY PROTEIN: mitogen-activated protein kinase 3 [K04371; EC 2.7.11.24]
- 111146783: Myc proto-oncogene protein [K04377]
- 111141024: serine/threonine-protein phosphatase 2A catalytic subunit alpha isoform [K04382; EC 3.1.3.16]
- 111144543: serine/threonine-protein phosphatase 2A catalytic subunit beta isoform [K04382; EC 3.1.3.16]
- 111158999: TGF-beta receptor type-2 [K04388; EC 2.7.11.30]
- CREBBP (111156131): LOW QUALITY PROTEIN: CREB-binding protein [K04498; EC 2.3.1.48]
- EP300 (111157665): histone acetyltransferase p300 [K04498; EC 2.3.1.48]
- SMAD2 (111142395): mothers against decapentaplegic homolog 2 [K04500]
- SMAD4 (111142438): mothers against decapentaplegic homolog 4 [K04501]
- 111144026: transforming protein RhoA isoform X1 [K04513]
- 111142435: rho-associated protein kinase 1 isoform X1 [K04514; EC 2.7.11.39]
- 111139473: nuclear receptor corepressor 1 isoform X1 [K04650]
- 111150438: chordin [K04657]
- 111151807: noggin [K04658]
- 111142130: decorin [K04660]
- 111140886: follistatin isoform X1 [K04661]
- 111162047: bone morphogenetic protein 4 isoform X1 [K04662]
- 111152343: bone morphogenetic protein 5 isoform X1 [K04663]
- 111141865: growth/differentiation factor 5 [K04664]
- AMH (111161738): muellerian-inhibiting factor [K04665]
- 111144679: nodal homolog [K04666]
- INHBA (111157070): inhibin beta A chain [K04667]
- 111150880: left-right determination factor 1-like isoform X1 [K04668]
- 111145945: activin receptor type-2A [K04670; EC 2.7.11.30]
- 111141287: bone morphogenetic protein receptor type-2 [K04671; EC 2.7.11.30]
- 111157842: anti-Muellerian hormone type-2 receptor isoform X1 [K04672; EC 2.7.11.30]
- 111144836: bone morphogenetic protein receptor type-1A [K04673; EC 2.7.11.30]
- 111146071: TGF-beta receptor type-1 isoform X1 [K04674; EC 2.7.11.30]
- 111156874: activin receptor type-1 isoform X1 [K04675; EC 2.7.11.30]
- SMAD1 (111154171): mothers against decapentaplegic homolog 1 [K04676]
- SMAD6 (111153274): mothers against decapentaplegic homolog 6 [K04677]
- 111145504: E3 ubiquitin-protein ligase SMURF1 [K04678; EC 2.3.2.26]
- 111158164: E3 ubiquitin-protein ligase SMURF2 [K04678; EC 2.3.2.26]
- 111143384: MAD, mothers against decapentaplegic interacting protein [K04679]
- 111148275: MAD, mothers against decapentaplegic interacting protein [K04679]
- 111141721: DNA-binding protein inhibitor ID1 [K04680]
- 111141610: retinoblastoma-like protein 1 [K04681]
- 111146891: transcription factor Dp-1 [K04683]
- 111157856: transcription factor Sp1 [K04684]
- 111159872: cyclin-dependent kinase inhibitor 2B [K04685]
- 111157138: paired-like homeodomain transcription factor 2 [K04686]
- 111142126: interferon gamma [K04687]
- 111149588: ribosomal protein S6 kinase beta-2 isoform X1 [K04688; EC 2.7.11.1]
- 111151757: ribosomal protein S6 kinase beta-1 isoform X1 [K04688; EC 2.7.11.1]
- 111142974: histone deacetylase 1 isoform X1 [K06067; EC 3.5.1.98]
- 111158262: histone deacetylase 2 isoform X1 [K06067; EC 3.5.1.98]
- 111154946: transferrin receptor protein 1 isoform X1 [K06503]
- 111153340: neogenin [K06766]
- 111158675: fibrillin 1 [K06825]
- RGMB (111148297): RGM domain family member B [K06847]
- 111151056: fibromodulin [K08121]
- 111139315: BMP and activin membrane-bound inhibitor [K10162]
- 111153299: paired amphipathic helix protein Sin3a [K11644]
- 111161420: transforming growth factor beta-1 isoform X1 [K13375]
- 111151068: transforming growth factor beta-2 isoform X1 [K13376]
- 111148592: transforming growth factor beta-3 [K13377]
- 111157829: activin receptor type-1B [K13567; EC 2.7.11.30]
- 111143078: activin receptor type-1C isoform X1 [K13568; EC 2.7.11.30]
- 111155171: bone morphogenetic protein receptor type-1B isoform X1 [K13578; EC 2.7.11.30]
- 111159108: activin receptor type-2B [K13596; EC 2.7.11.30]
- 111154942: LOW QUALITY PROTEIN: serotransferrin-like [K14736]
- 111155072: inhibitor of carbonic anhydrase-like [K14736]
- 111156661: bone morphogenetic protein 6 [K16620]
- 111141703: bone morphogenetic protein 7 [K16621]
- 111143072: bone morphogenetic protein 8A [K16622]
- 111143480: bone morphogenetic protein 8B [K16622]
- SMAD5 (111141014): mothers against decapentaplegic homolog 5 [K16790]
- SMAD9 (111158545): mothers against decapentaplegic homolog 9 [K16791]
- 111161597: thrombospondin 1 [K16857]
- 111154111: DNA-binding protein inhibitor ID-2 [K17693]
- 111154732: DNA-binding protein inhibitor ID3 [K17694]
- 111156729: DNA-binding protein inhibitor ID4 [K17695]
- 111150788: Ski-like protein [K18499]
- 111142548: homeobox protein TGIF1 [K19383]
- 111141348: homeobox protein TGIF2 [K19553]
- NBL1 (111154686): neuroblastoma suppressor of tumorigenicity 1 [K19558]
- 111158428: latent transforming growth factor beta binding protein 1 [K19559]
- SMAD7 (111142744): mothers against decapentaplegic homolog 7 [K19631]
- 111146468: growth/differentiation factor 6 [K20012]
- 111154123: growth/differentiation factor 7 [K20013]
- 111141639: LOW QUALITY PROTEIN: bone morphogenetic protein 2 [K21283]
- INHBB (111144170): inhibin beta B chain [K22687]
- INHBC (111160234): inhibin beta C chain [K22688]
- INHBE (111160100): inhibin beta E chain [K22689]
- RGMA (111152660): repulsive guidance molecule A [K23096]
- HJV (111162072): hemojuvelin [K23100]
- HAMP (111161441): hepcidin [K23106]
- 111153240: thrombospondin type-1 domain-containing protein 4 [K23377]
- SMAD3 (111153179): mothers against decapentaplegic homolog 3 [K23605]
- 111146287: transferrin receptor protein 2 isoform X1 [K23910]
- EMP3 (111160705): epithelial membrane protein 3 [K26257]
- 111159514: transforming growth factor beta activator LRRC32 [K26316]
- 111155021: transforming growth factor beta activator LRRC33 [K26317]
- 111154591: Ski oncogene [K26503]
- HFE (111162592): hereditary hemochromatosis protein [K26535]
- 111143720: transmembrane protein 53 [K28359]

This pathway is TGF-beta signaling pathway - Enhydra lutris kenyoni (northern sea otter).
KEGG pathway elk04350
Class: Environmental Information Processing > Signal transduction
